AGORA2 Lactobacillus murinus ERR2221126: Pentose and glucuronate interconversions
Organism: Lactobacillus murinus ERR2221126
3 reactions and 2 genes.
Reactions are grouped by the subsystem they have in other AGORA2 strains.

1. L-arabinitol:NADP oxidoreductase (ABTOXy), EC 1.1.1.21
   L-arabinitol + Nicotinamide adenine dinucleotide phosphate <=> L-arabinose + proton + Nicotinamide adenine dinucleotide phosphate - reduced  (cytoplasm)
   Genes: ERR2221126.contigs.RAST.CDS.1769
   MetaNetX MNXR757

2. L-arabinose isomerase (ARAI), EC 5.3.1.4
   L-arabinose <=> L-Ribulose  (cytoplasm)
   MetaNetX MNXR5440

3. L-ribulose-phosphate 4-epimerase (RBP4E), EC 5.1.3.4
   L-Ribulose 5-phosphate <=> D-xylulose 5-phosphate(2-)  (cytoplasm)
   Genes: ERR2221126.contigs.RAST.CDS.1259
   MetaNetX MNXR4588